Pantothenate/CoA biosynthesis in Winogradskyella PG-2

Genome GCF_000828715.1 (Bacteroidota); 7 of 13 orthologous groups present.

- PanB, Ketopantoate hydroxymethyltransferase (COG0413; EC 2.1.2.11): WPG_RS16515 (WP_045474725.1, 272 aa)
- PanD, Aspartate 1-decarboxylase (COG0853; EC 4.1.1.11): WPG_RS07685 (WP_045471023.1, 116 aa)
- GadA, Aspartate 1-decarboxylase (COG0076; EC 4.1.1.11): WPG_RS09835 (WP_045471944.1, 458 aa)
- PanC, Pantothenate synthetase (pantoate--beta-alanine ligase, AMP-forming) (COG0414; EC 6.3.2.1): WPG_RS07680 (WP_045471021.1, 283 aa)
- CoaBC, Phosphopantothenoylcysteine synthetase (COG0452; EC 4.1.1.36;EC 6.3.2.5): WPG_RS17025 (WP_045474922.1, 403 aa)
- CoaD, Phosphopantetheine adenylyltransferase (COG0669; EC 2.7.7.3): WPG_RS10970 (WP_045472477.1, 153 aa)
- CoaE, Dephospho-CoA kinase (COG0237; EC 2.7.1.24): WPG_RS16980 (WP_045474904.1, 196 aa)
Not found in this genome: PanE (COG1893), aPPS (COG1701), CoaA (COG1072), PanK (COG5146), PoK (COG1829), CAB4 (COG1019)
